A KEGG organism pathway
Organism: Corynebacterium propinquum (Prokaryotes > Bacteria > Actinomycetota > Corynebacterium)
Genes are placed on KEGG's reference pathway by orthology. The organism may not use every step.

[Reaction sequence 1]
Step 1: L-Aspartate => 4-Phospho-L-aspartate. ATP + L-Aspartate <=> ADP + 4-Phospho-L-aspartate (R00480, EC 2.7.2.4). Catalysed by aspartate kinase: I6I69_04420.
Step 2: 4-Phospho-L-aspartate => L-Aspartate 4-semialdehyde. L-Aspartate 4-semialdehyde + Orthophosphate + NADP+ <=> 4-Phospho-L-aspartate + NADPH + H+ (R02291, EC 1.2.1.11). Catalysed by aspartate-semialdehyde dehydrogenase: I6I69_04415.
Step 3: L-Aspartate 4-semialdehyde => (2S,4S)-4-Hydroxy-2,3,4,5-tetrahydrodipicolinate. L-Aspartate 4-semialdehyde + Pyruvate <=> (2S,4S)-4-Hydroxy-2,3,4,5-tetrahydrodipicolinate + H2O (R10147, EC 4.3.3.7). Catalysed by 4-hydroxy-tetrahydrodipicolinate synthase: dapA (I6I69_00885), I6I69_01460.
Step 4: (2S,4S)-4-Hydroxy-2,3,4,5-tetrahydrodipicolinate => 2,3,4,5-Tetrahydrodipicolinate. 2,3,4,5-Tetrahydrodipicolinate + NAD+ + H2O <=> (2S,4S)-4-Hydroxy-2,3,4,5-tetrahydrodipicolinate + NADH + H+ (R04198, EC 1.17.1.8). Catalysed by 4-hydroxy-tetrahydrodipicolinate reductase: I6I69_00895. Alternatively: 2,3,4,5-Tetrahydrodipicolinate + NADP+ + H2O <=> (2S,4S)-4-Hydroxy-2,3,4,5-tetrahydrodipicolinate + NADPH + H+ (R04199, EC 1.17.1.8). Catalysed by 4-hydroxy-tetrahydrodipicolinate reductase: I6I69_00895.
Step 5: 2,3,4,5-Tetrahydrodipicolinate => N-Succinyl-2-L-amino-6-oxoheptanedioate. Succinyl-CoA + 2,3,4,5-Tetrahydrodipicolinate + H2O <=> CoA + N-Succinyl-2-L-amino-6-oxoheptanedioate (R04365, EC 2.3.1.117). Catalysed by 2,3,4,5-tetrahydropyridine-2,6-dicarboxylate N-succinyltransferase: dapD (I6I69_09745).
Step 6: N-Succinyl-2-L-amino-6-oxoheptanedioate <=> N-Succinyl-LL-2,6-diaminoheptanedioate. N-Succinyl-LL-2,6-diaminoheptanedioate + 2-Oxoglutarate <=> N-Succinyl-2-L-amino-6-oxoheptanedioate + L-Glutamate (R04475, EC 2.6.1.17). Catalysed by acetylornithine/N-succinyldiaminopimelate aminotransferase: I6I69_10655; N-succinyldiaminopimelate aminotransferase: I6I69_10710.
Step 7: N-Succinyl-LL-2,6-diaminoheptanedioate => LL-2,6-Diaminoheptanedioate. N-Succinyl-LL-2,6-diaminoheptanedioate + H2O <=> Succinate + LL-2,6-Diaminoheptanedioate (R02734, EC 3.5.1.18). Catalysed by succinyl-diaminopimelate desuccinylase: I6I69_09755.
Step 8: LL-2,6-Diaminoheptanedioate <=> meso-2,6-Diaminoheptanedioate (R02735, EC 5.1.1.7). Catalysed by diaminopimelate epimerase: I6I69_00780.
Step 9: meso-2,6-Diaminoheptanedioate => L-Lysine. meso-2,6-Diaminoheptanedioate <=> L-Lysine + CO2 (R00451, EC 4.1.1.20). Catalysed by diaminopimelate decarboxylase: lysA (I6I69_09920).

[Further reactions]
  meso-2,6-Diaminoheptanedioate => UDP-N-acetylmuramoyl-L-alanyl-gamma-D-glutamyl-meso-2,6-diaminopimelate. ATP + UDP-N-acetylmuramoyl-L-alanyl-D-glutamate + meso-2,6-Diaminoheptanedioate <=> ADP + Orthophosphate + UDP-N-acetylmuramoyl-L-alanyl-gamma-D-glutamyl-meso-2,6-diaminopimelate (R02788, EC 6.3.2.13). Catalysed by UDP-N-acetylmuramoyl-L-alanyl-D-glutamate--2,6-diaminopimelate ligase: I6I69_01785.
  UDP-N-acetylmuramoyl-L-alanyl-gamma-D-glutamyl-meso-2,6-diaminopimelate => UDP-N-acetylmuramoyl-L-alanyl-D-glutamyl-6-carboxy-L-lysyl-D-alanyl-D-alanine. ATP + UDP-N-acetylmuramoyl-L-alanyl-gamma-D-glutamyl-meso-2,6-diaminopimelate + D-Alanyl-D-alanine <=> ADP + Orthophosphate + UDP-N-acetylmuramoyl-L-alanyl-D-glutamyl-6-carboxy-L-lysyl-D-alanyl-D-alanine (R04617, EC 6.3.2.10). Catalysed by UDP-N-acetylmuramoyl-tripeptide--D-alanyl-D-alanine ligase: I6I69_01780.
  L-Homoserine <=> L-Aspartate 4-semialdehyde. L-Homoserine + NAD+ <=> L-Aspartate 4-semialdehyde + NADH + H+ (R01773, EC 1.1.1.3). Catalysed by homoserine dehydrogenase: I6I69_09925.
  L-Homoserine <=> L-Aspartate 4-semialdehyde. L-Homoserine + NADP+ <=> L-Aspartate 4-semialdehyde + NADPH + H+ (R01775, EC 1.1.1.3). Catalysed by homoserine dehydrogenase: I6I69_09925.

The pathway described above: Lysine biosynthesis - Corynebacterium propinquum
KEGG pathway cprp00300
Class: Metabolism > Amino acid metabolism

[Modules complete in this genome]
  Lysine biosynthesis, succinyl-DAP pathway, aspartate => lysine (M00016)
